Organism: Aspergillus sergii. Proteins placed by automatic annotation (unreviewed entries).

Sub-pathway: dUMP from dCTP (dUTP route)
Step 2 of 2: dUTP diphosphatase (EC 3.6.1.23). Genes: BDV39DRAFT_187810 (A0A5N6WHZ0)
  dUTP + H2O = dUMP + diphosphate + H(+) [RHEA:10248]

Pathway: dUMP biosynthesis (pyrimidine metabolism) in Aspergillus sergii.
